tetrapyrrole synthesis > magnesium-protoporphyrin IX monomethyl ester (oxidative) cyclase
Chlamydomonas reinhardtii, MapMan bin assignment (MapMan 3, JGI v5.5)

Identifier: 19.12
Parent bin: tetrapyrrole synthesis

Genes assigned to this bin (2):
- CHLRE_07g346050v5 (uncharacterized protein)
- CHLRE_12g510050v5 (uncharacterized protein)
